RNA processing > pre-mRNA splicing > U6-associated LSm accessory ribonucleoprotein complex > component LSm5
Amborella trichopoda, MapMan bin assignment (PLAZA 5.0)

Identifier: 16.2.3.5
Parent bin: RNA processing > pre-mRNA splicing > U6-associated LSm accessory ribonucleoprotein complex

Genes assigned to this bin (1):
- ATR0580G296
